Organism: Amanita thiersii Skay4041. Proteins placed by automatic annotation (unreviewed entries).

Sub-pathway: N(2)-acetyl-L-ornithine from L-glutamate
Step 1 of 4: amino-acid N-acetyltransferase (EC 2.3.1.1). Genes: AMATHDRAFT_72572 (A0A2A9NX65)
  L-glutamate + acetyl-CoA = N-acetyl-L-glutamate + CoA + H(+) [RHEA:24292]
Step 1 of 4: amino-acid N-acetyltransferase (EC 2.3.1.1); glutamate N-acetyltransferase (EC 2.3.1.35). Genes: AMATHDRAFT_54978 (A0A2A9NXU3)
  L-glutamate + acetyl-CoA = N-acetyl-L-glutamate + CoA + H(+) [RHEA:24292]
  N(2)-acetyl-L-ornithine + L-glutamate = N-acetyl-L-glutamate + L-ornithine [RHEA:15349]
Step 2 of 4: acetylglutamate kinase (EC 2.7.2.8). Genes: AMATHDRAFT_62796 (A0A2A9NF13)
  N-acetyl-L-glutamate + ATP = N-acetyl-L-glutamyl 5-phosphate + ADP [RHEA:14629]

Not placed at a step:
Other members. Genes: AMATHDRAFT_80503 (A0A2A9NRW9)

Pathway: L-arginine biosynthesis (amino-acid biosynthesis) in Amanita thiersii Skay4041.
